# Cytoskeleton in muscle cells - Acanthopagrus latus (yellowfin seabream)
KEGG pathway alat04820
Organism: Acanthopagrus latus (yellowfin seabream) (Eukaryotes > Animals > Fishes > other Teleostei)
Derived from the reference map by orthology, which does not show that the pathway is active here.
Class: Cellular Processes > Cell motility

## Genes
- syne1b (119004283): nesprin-1 isoform X1 [K19326]
- 119004434: actin, alpha cardiac muscle 1 isoform X1 [K12314]
- sptbn5 (119004491): spectrin beta chain, non-erythrocytic 5 isoform X1 [K06115]
- syne3 (119004613): nesprin-3 isoform X1 [K21761]
- daam2 (119004719): disheveled-associated activator of morphogenesis 2 isoform X1 [K04512]
- 119004792: thrombospondin 1 [K16857]
- inf2 (119004903): inverted formin-2 isoform X1 [K23958]
- capn3a (119005030): calpain-3 isoform X1 [K08573; EC 3.4.22.54]
- 119005037: actin, alpha cardiac muscle [K12314]
- 119005211: disheveled-associated activator of morphogenesis 1-like [K04512]
- itga10 (119005476): integrin alpha-10 [K06586]
- 119005480: spectrin beta chain, non-erythrocytic 4-like isoform X1 [K06115]
- lmna (119005573): lamin [K12641]
- tmod4 (119005581): tropomodulin-4 [K10370]
- 119005598: syndecan 2 [K16336]
- thbs3a (119005860): thrombospondin-3a isoform X1 [K04659]
- itga8 (119005871): integrin alpha-8 [K06584]
- sntb1 (119005880): beta-1-syntrophin isoform X1 [K24064]
- myom3 (119005993): myomesin-3 [K24495]
- 119006052: tropomyosin alpha-4 chain-like isoform X1 [K09290]
- fhl3a (119006091): four and a half LIM domains protein 3 isoform X1 [K24414]
- col6a4a (119006175): collagen alpha-6(VI) chain isoform X1 [K06238]
- 119006178: collagen alpha-6(VI) chain-like isoform X1 [K06238]
- atp1a3b (119006300): sodium/potassium-transporting ATPase subunit alpha-3b isoform X1 [K01539; EC 7.2.2.13]
- zyx (119006325): zyxin isoform X1 [K06273]
- 119006335: gamma-enolase-like [K01689; EC 4.2.1.11]
- zmp:0000000930 (119006442): telethonin [K19879]
- 119006805: plectin-like isoform X1 [K10388]
- atp1b4 (119006920): protein ATP1B4 [K01540]
- pdlim7 (119007016): PDZ and LIM domain protein 7 isoform X1 [K19867]
- diaph2 (119007021): protein diaphanous homolog 2 isoform X1 [K05741]
- fhl1a (119007041): four and a half LIM domains protein 1a isoform X1 [K14365]
- 119007073: integrin alpha-6-like [K06485]
- 119007135: protein diaphanous homolog 1-like isoform X1 [K05745]
- vimr2 (119007255): peripherin isoform X1 [K07606]
- myot (119007334): palladin isoform X1 [K19875]
- 119007919: myozenin-2-like isoform X1 [K26050]
- trim55b (119008404): tripartite motif-containing protein 55b isoform X1 [K10654]
- myom1b (119008497): M-protein, striated muscle isoform X1 [K24495]
- col11a1a (119008549): collagen, type XI, alpha 1a isoform X1 [K19721]
- 119008578: myosin-7-like isoform X1 [K17751]
- lama1 (119008584): laminin subunit alpha-1 isoform X1 [K05637]
- atp1b3b (119008773): sodium/potassium-transporting ATPase subunit beta-3b [K01540]
- itgb1a (119008849): integrin beta-1a isoform X1 [K05719]
- 119008929: myosin-6-like [K17751]
- 119008997: integrin beta-1-like isoform X1 [K05719]
- nebl (119009048): nebulette isoform X1 [K25865]
- ank3b (119009230): ankyrin-3 isoform X1 [K09259]
- 119009246: thrombospondin-2-like [K04659]
- 119009358: myosin heavy chain, fast skeletal muscle-like [K24220]
- 119009372: nebulin-related-anchoring protein isoform X1 [K24421]
- 119009387: troponin T, slow skeletal muscle-like isoform X1 [K10372]
- itgb3b (119009414): integrin beta-3b [K06493]
- actb1 (119009432): actin, cytoplasmic 1 [K05692]
- mylpfb (119009616): myosin light chain, phosphorylatable, fast skeletal muscle b [K12758]
- itga3b (119009666): integrin alpha-3b [K06482]
- 119009792: SUN domain-containing protein 1-like isoform X1 [K19347]
- 119009853: vinculin [K05700]
- sgca (119009858): alpha-sarcoglycan [K12565]
- mybpc2b (119009866): myosin binding protein Cb isoform X1 [K12558]
- myoz1b (119009925): myozenin-1b isoform X1 [K26050]
- 119009991: uncharacterized protein LOC119009991 isoform X1 [K19879]
- 119010051: ankyrin repeat domain-containing protein 1 [K21433]
- col1a1b (119010173): collagen, type I, alpha 1b isoform X1 [K06236]
- fmnl1b (119010271): formin-like protein 1 isoform X1 [K23957]
- 119010302: formin-2-like [K02184]
- itgb4 (119010375): integrin beta-4 isoform X1 [K06525]
- ldb3b (119010456): LIM domain-binding protein 3b isoform X1 [K19867]
- myom1a (119010573): myomesin 1a (skelemin) isoform X1 [K24495]
- atp1b3a (119010631): sodium/potassium-transporting ATPase subunit beta-3a [K01540]
- 119010809: vimentin A2-like [K07606]
- xirp1 (119010815): xin actin-binding repeat-containing protein 1 isoform X1 [K27381]
- dspa (119010861): desmoplakin isoform X1 [K10381]
- atp1a2a (119011014): sodium/potassium-transporting ATPase subunit alpha-2 isoform X1 [K01539; EC 7.2.2.13]
- dtna (119011046): dystrobrevin alpha isoform X1 [K26998]
- 119011056: collagen type V/XI/XXIV/XXVII, alpha [K19721]
- 119011108: collagen alpha-4(IV) chain-like [K06237]
- 119011109: collagen alpha-1(IV) chain-like [K06237]
- 119011166: integrin beta-1-like [K05719]
- myl13 (119011172): myosin, light chain 13 [K12749]
- col6a2 (119011234): collagen alpha-2(VI) chain [K06238]
- 119011284: obscurin-like isoform X1 [K17531; EC 2.7.11.1]
- 119011292: E3 ubiquitin-protein ligase TRIM63-like [K10654]
- col6a1 (119011405): collagen alpha-1(VI) chain [K06238]
- 119011418: tropomyosin alpha-1 chain-like isoform X1 [K10375]
- itga6b (119011470): integrin alpha-6b isoform X1 [K06485]
- 119011689: desmoglein 2 [K07597]
- dsc2l (119011691): desmocollin 2 like isoform X1 [K07601]
- 119011894: myosin-7-like [K17751]
- 119011895: myosin-7-like [K17751]
- 119011896: myosin-7 [K17751]
- tmod1 (119012126): tropomodulin-1 isoform X1 [K10370]
- actc1a (119012285): actin, alpha cardiac muscle 1a [K12314]
- syne1a (119012308): nesprin-1 isoform X1 [K19326]
- lama2 (119012430): laminin subunit alpha-2 isoform X1 [K05637]
- lbr (119012471): delta(14)-sterol reductase LBR isoform X1 [K19532; EC 1.3.1.70]
- 119012507: syndecan 4 [K16338]
- capn3b (119012575): calpain-3b isoform X1 [K08573; EC 3.4.22.54]
- 119012684: disheveled-associated activator of morphogenesis 1-like isoform X1 [K04512]
- myh6 (119012728): myosin-6 [K17751]
- thbs1b (119012924): thrombospondin-1 [K16857]
- trim54 (119013015): tripartite motif-containing protein 54 isoform X1 [K10653]
- 119013333: telethonin [K19879]
- actb2 (119013388): actin, cytoplasmic 2 [K05692]
- itgb3a (119013406): integrin beta-3a [K06493]
- fmnl1a (119013438): formin-like protein 1 [K23957]
- 119013499: myosin-11-like [K10352]
- acta1a (119013601): actin alpha 1, skeletal muscle a [K12314]
- ckmb (119013669): creatine kinase, muscle b [K27382; EC 2.7.3.2]
- 119013677: myosin-9-like isoform X1 [K10352]
- tnnt1 (119013701): troponin T, slow skeletal muscle isoform X1 [K10372]
- sun1 (119013737): SUN domain-containing protein 1 isoform X1 [K19347]
- 119013848: myosin heavy chain, fast skeletal muscle-like isoform X1 [K24220]
- 119013849: myosin heavy chain, fast skeletal muscle-like isoform X1 [K24220]
- 119013851: myosin heavy chain, fast skeletal muscle-like isoform X1 [K24220]
- 119013852: myosin heavy chain, fast skeletal muscle-like [K24220]
- 119013853: myosin heavy chain, fast skeletal muscle isoform X1 [K24220]
- 119013854: myosin heavy chain, fast skeletal muscle-like isoform X1 [K24220]
- 119013856: myosin heavy chain, fast skeletal muscle-like [K24220]
- 119013861: myosin heavy chain, fast skeletal muscle-like [K24220]
- 119013862: myosin heavy chain, fast skeletal muscle-like [K24220]
- col1a1a (119014162): collagen, type I, alpha 1a [K06236]
- col11a2 (119014283): collagen alpha-2(XI) chain isoform X1 [K19721]
- col5a3a (119014419): collagen, type V, alpha 3a isoform X1 [K19721]
- 119014510: myosin-4-like isoform X1 [K24220]
- 119014512: myosin heavy chain, fast skeletal muscle-like [K24220]
- 119014517: myosin heavy chain, skeletal muscle, adult-like [K24220]
- itga2b (119014521): integrin alpha-IIb isoform X1 [K06476]
- jupb (119014586): junction plakoglobin isoform X1 [K10056]
- mybpc2a (119014722): myosin binding protein Ca isoform X1 [K12558]
- 119014782: integrin alpha-3-like isoform X1 [K06482]
- 119014808: myosin-10-like isoform X1 [K10352]
- mylpfa (119014815): myosin light chain, phosphorylatable, fast skeletal muscle a [K12758]
- xirp2a (119014969): xin actin-binding repeat-containing protein 2 [K27381]
- fmnl2b (119015001): formin-like protein 2 [K23957]
- 119015016: tripartite motif-containing protein 54-like [K10655; EC 2.3.2.27]
- 119015063: sodium/potassium-transporting ATPase subunit alpha-1 isoform X1 [K01539; EC 7.2.2.13]
- 119015089: sodium/potassium-transporting ATPase subunit alpha-1 [K01539; EC 7.2.2.13]
- desmb (119015244): desmin b [K07610]
- nid2a (119015345): nidogen-2 isoform X1 [K06826]
- myh11a (119015370): myosin-11a isoform X1 [K10352]
- col1a2 (119015386): collagen alpha-2(I) chain isoform X1 [K06236]
- col5a2b (119015441): collagen alpha-2(V) chain isoform X1 [K19721]
- atp1b1b (119015460): sodium/potassium-transporting ATPase subunit beta-1b [K01540]
- col9a2 (119015547): collagen alpha-2(IX) chain [K08131]
- dmd (119015588): dystrophin isoform X1 [K10366]
- sgce (119015854): epsilon-sarcoglycan isoform X1 [K27061]
- fhl3b (119016489): four and a half LIM domains protein 3b [K24414]
- pleca (119016567): plectin a isoform X1 [K10388]
- 119016738: lamin-A-like isoform X1 [K12641]
- atp1a3a (119016812): sodium/potassium-transporting ATPase subunit alpha-3a isoform X1 [K01539; EC 7.2.2.13]
- 119016840: collagen type IX alpha [K08131]
- eno2 (119016910): gamma-enolase [K01689; EC 4.2.1.11]
- sdc2 (119017182): syndecan-2 [K16336]
- itgb8 (119017203): integrin beta-8 isoform X1 [K06591]
- sdc3 (119017358): syndecan-3 [K16337]
- tpm3 (119017455): tropomyosin alpha-3 chain [K09290]
- fbn1 (119017535): fibrillin-1 [K06825]
- csrp3 (119017632): cysteine and glycine-rich protein 3 isoform X1 [K09377]
- itga11a (119017709): integrin alpha-11a isoform X1 [K06587]
- mybpc3 (119017736): myosin-binding protein C, cardiac-type isoform X1 [K12568]
- 119017747: protein diaphanous homolog 3-like isoform X1 [K05745]
- ampd3a (119017753): AMP deaminase 3 isoform X1 [K01490; EC 3.5.4.6]
- 119017890: collagen type V/XI/XXIV/XXVII, alpha [K19721]
- fn1b (119017996): fibronectin 1b [K05717]
- 119018132: troponin I, fast skeletal muscle-like [K12043]
- tmod2 (119018223): tropomodulin-2 [K10370]
- lmnl3 (119018453): lamin L3 isoform X1 [K07611]
- itgb6 (119018590): integrin beta-6 [K06589]
- acta1b (119018719): actin alpha 1, skeletal muscle b [K12314]
- tln2a (119018729): talin-2a isoform X1 [K06271]
- 119018740: tropomyosin alpha-1 chain-like isoform X1 [K10373]
- 119018813: troponin T, fast skeletal muscle isoforms-like isoform X1 [K12046]
- myom2b (119018835): myomesin-2 isoform X1 [K24495]
- thbs4a (119019000): thrombospondin-4a [K04659]
- pdlim2 (119019150): PDZ and LIM domain protein 2 [K23353]
- myl7 (119019392): myosin regulatory light chain 2, atrial isoform [K12754]
- pdlim5a (119019448): PDZ and LIM domain protein 5a isoform X1 [K19867]
- myl2b (119019638): myosin, light chain 2b, regulatory, cardiac, slow isoform X1 [K10351]
- itga2.2 (119020080): integrin alpha-2 [K06481]
- col27a1b (119020121): collagen alpha-1(XXVII) chain B isoform X1 [K19721]
- si:dkey-61l1.4 (119020150): collagen alpha-1(I) chain isoform X1 [K19721]
- 119020270: actin, non-muscle 6.2 isoform X1 [K05692]
- fbln2 (119020401): fibulin-2 [K17307]
- 119020413: myosin heavy chain, fast skeletal muscle-like isoform X1 [K24220]
- 119020415: myosin heavy chain, fast skeletal muscle-like isoform X1 [K24220]
- 119020416: myosin heavy chain, fast skeletal muscle-like [K24220]
- myl2a (119020424): myosin regulatory light chain 2a isoform X1 [K10351]
- mybphb (119020472): myosin binding protein Hb isoform X1 [K24494]
- 119020473: troponin I, slow skeletal muscle-like isoform X1 [K10371]
- 119020474: cysteine and glycine-rich protein 1-like [K09377]
- 119020765: AMP deaminase 2-like isoform X1 [K01490; EC 3.5.4.6]
- 119020821: transmembrane protein 43 [K27488]
- capzb (119020832): F-actin-capping protein subunit beta isoform X1 [K10365]
- myl9b (119020927): myosin regulatory light polypeptide 9b isoform X1 [K12755]
- 119020939: F-actin-capping protein subunit alpha-1 [K10364]
- snta1 (119021001): alpha-1-syntrophin [K24063]
- sdc4 (119021045): syndecan-4 isoform X1 [K16338]
- 119021264: vimentin-like [K07606]
- dag1 (119021300): dystroglycan [K06265]
- tnnt2b (119021508): troponin T, cardiac muscle isoforms [K12045]
- itga7 (119021546): integrin alpha-7 isoform X1 [K06583]
- 119021591: junction plakoglobin-like [K10056]
- eno1b (119021704): enolase 1b, (alpha) [K01689; EC 4.2.1.11]
- 119021715: integrin alpha-5-like [K06484]
- myh7ba (119021754): myosin, heavy chain 7B, cardiac muscle, beta a isoform X1 [K24220]
- lmod1b (119021784): leiomodin-1 [K22030]
- tnnc1b (119022144): troponin C type 1b (slow) [K05865]
- 119022157: troponin C, skeletal muscle-like isoform X1 [K12042]
- 119022158: troponin C, skeletal muscle [K12042]
- fmnl3 (119022177): formin-like protein 3 isoform X1 [K23957]
- capza1b (119022259): F-actin-capping protein subunit alpha-1b [K10364]
- 119022286: emerin [K12569]
- bgnb (119022290): biglycan b [K08118]
- 119022394: collagen alpha-4(VI) chain-like isoform X1 [K06238]
- tnnt2a (119022416): troponin T type 2a (cardiac) [K12045]
- tnni1a (119022418): troponin I, slow skeletal muscle isoform X1 [K10371]
- mybpha (119022429): myosin binding protein Ha isoform X1 [K24494]
- 119022454: myosin-7B-like [K24220]
- itga5 (119022620): integrin alpha-5 [K06484]
- ampd1 (119022657): AMP deaminase 1 [K01490; EC 3.5.4.6]
- ampd2b (119022683): AMP deaminase 2 isoform X1 [K01490; EC 3.5.4.6]
- agrn (119022782): agrin isoform X1 [K06254]
- hspg2 (119022790): basement membrane-specific heparan sulfate proteoglycan core protein isoform X1 [K06255]
- 119022832: emerin [K12569]
- lmod3 (119022860): leiomodin-3 [K22030]
- 119022976: dystroglycan 1 [K06265]
- col9a3 (119023247): collagen alpha-3(IX) chain isoform X1 [K08131]
- eno1a (119023326): enolase 1a, (alpha) isoform X1 [K01689; EC 4.2.1.11]
- tnnc1a (119023339): troponin C type 1a (slow) [K05865]
- 119023364: fibulin-2-like [K17307]
- 119023411: nidogen-1-like [K06826]
- trim101 (119023451): tripartite motif containing 101 isoform X1 [K10654]
- 119023489: cysteine and glycine-rich protein 1-like [K09377]
- sspn (119023706): sarcospan [K22194]
- lmod2a (119023799): leiomodin-2a [K22030]
- 119023926: troponin I, slow skeletal muscle-like [K10371]
- tnni4b.2 (119023927): troponin I4b, tandem duplicate 2 [K10371]
- 119023928: troponin I, slow skeletal muscle-like [K10371]
- 119023929: troponin I, slow skeletal muscle-like [K10371]
- ampd3b (119024026): AMP deaminase 3b isoform X1 [K01490; EC 3.5.4.6]
- zgc:172076 (119024053): zgc:172076 [K27382; EC 2.7.3.2]
- tpm1 (119024309): tropomyosin alpha-1 chain isoform X1 [K10373]
- tnni1c (119024462): troponin I, skeletal, slow c [K10371]
- sntb2 (119024561): beta-2-syntrophin [K24064]
- myom2a (119024568): M-protein, striated muscle isoform X1 [K24495]
- tnnt2d (119024570): troponin T2d, cardiac [K12045]
- 119024637: myosin heavy chain, fast skeletal muscle-like isoform X1 [K24220]
- 119024645: myosin heavy chain, fast skeletal muscle-like [K24220]
- 119024646: myosin heavy chain, fast skeletal muscle-like [K24220]
- 119024647: myosin heavy chain, fast skeletal muscle-like [K24220]
- 119024681: troponin I, fast skeletal muscle-like [K12043]
- 119024682: troponin I, fast skeletal muscle-like [K12043]
- 119024684: troponin I, fast skeletal muscle-like [K12043]
- 119024685: troponin I, fast skeletal muscle-like [K12043]
- 119024740: F-actin-capping protein subunit alpha-2 [K10364]
- tln2b (119024768): talin-2 isoform X1 [K06271]
- 119024871: filamin-C-like isoform X1 [K27393]
- 119024915: troponin I, fast skeletal muscle-like [K12043]
- tnni2a.2 (119024916): troponin I type 2a (skeletal, fast), tandem duplicate 2 [K12043]
- myoz2b (119024941): myozenin-2b isoform X1 [K26050]
- fbln1 (119025001): fibulin-1 isoform X1 [K17307]
- tnnt3a (119025019): troponin T type 3a (skeletal, fast) isoform X1 [K12046]
- xirp2b (119025272): xin actin-binding repeat-containing protein 2 isoform X1 [K27381]
- col6a3 (119025332): uncharacterized protein col6a3 [K06238]
- itga6a (119025394): integrin alpha-6 isoform X1 [K06485]
- ttn.1 (119025425): titin [K12567; EC 2.7.11.1]
- itgav (119025556): integrin alpha-V [K06487]
- col9a1a (119025561): collagen, type IX, alpha 1a [K08131]
- fn1a (119025589): fibronectin 1a [K05717]
- 119025593: collagen alpha-2(VI) chain-like isoform X1 [K06238]
- fmnl2a (119025690): formin-like protein 2 isoform X1 [K23957]
- itga4 (119025755): integrin alpha-4 [K06483]
- col5a2a (119025810): collagen, type V, alpha 2a isoform X1 [K19721]
- col4a2 (119025825): collagen alpha-2(IV) chain [K06237]
- col4a1 (119025826): collagen alpha-1(IV) chain isoform X1 [K06237]
- myl1 (119025842): myosin light chain 1, skeletal muscle isoform [K05738]
- desma (119026019): desmin a isoform X1 [K07610]
- 119026208: four and a half LIM domains protein 2 [K14380]
- si:dkey-92f12.2 (119026268): uncharacterized protein si:dkey-92f12.2 [K19347]
- neb (119026288): nebulin [K18267]
- trim63b (119026299): E3 ubiquitin-protein ligase TRIM63 [K10655; EC 2.3.2.27]
- ttn.2 (119026352): titin [K12567; EC 2.7.11.1]
- 119026376: myosin-10 isoform X1 [K10352]
- 119026414: myosin-9-like isoform X1 [K10352]
- itgb5 (119026522): integrin beta-5 isoform X1 [K06588]
- col4a6 (119026615): collagen alpha-6(IV) chain isoform X1 [K06237]
- col4a5 (119026617): collagen alpha-5(IV) chain isoform X1 [K06237]
- eno3 (119026704): beta-enolase [K01689; EC 4.2.1.11]
- 119027124: zeta-sarcoglycan [K27062]
- actn3b (119027126): alpha-actinin-3b isoform X1 [K21073]
- 119027332: synaptopodin-2 isoform X1 [K24066]
- 119027333: myozenin-2-like [K26050]
- 119027523: PDZ and LIM domain protein 3-like [K23353]
- atp1b2a (119027805): sodium/potassium-transporting ATPase subunit beta-2a [K01540]
- atp1b1a (119028249): sodium/potassium-transporting ATPase subunit beta-1a [K01540]
- 119028494: cartilage oligomeric matrix protein [K04659]
- lmnb2 (119028547): lamin-B2 [K07611]
- 119028631: zeta-sarcoglycan [K27062]
- 119028664: ankyrin-2-like [K09255]
- obscna (119028679): obscurin [K17531; EC 2.7.11.1]
- sgcb (119028973): beta-sarcoglycan [K12566]
- 119029027: desmoglein 2 [K07597]
- 119029031: spectrin beta chain, non-erythrocytic 1-like isoform X1 [K06115]
- fbn3 (119029097): fibrillin-2b [K23342]
- col24a1 (119029103): collagen type V/XI/XXIV/XXVII, alpha [K19721]
- tpm4a (119029252): tropomyosin 4a isoform X1 [K10375]
- dsg2.1 (119029301): desmoglein-2.1 [K07597]
- pdlim5b (119029418): PDZ and LIM domain protein 5b isoform X1 [K19867]
- sptan1 (119029537): spectrin alpha chain, non-erythrocytic 1 isoform X1 [K06114]
- si:ch211-196i2.1 (119029616): collagen alpha-1(I) chain isoform X1 [K19721]
- 119029716: myosin light chain 5-like [K12753]
- itga1 (119029850): integrin alpha-1 [K06480]
- col5a1 (119029977): collagen alpha-1(XI) chain isoform X1 [K19721]
- thbs4b (119030006): thrombospondin-4-B [K04659]
- lmnb1 (119030178): lamin-B1 [K07611]
- col27a1a (119030325): collagen alpha-1(XXVII) chain A isoform X1 [K19721]
- tln1 (119030598): talin-1 [K06271]
- tpm2 (119030599): tropomyosin beta chain isoform X1 [K10373]
- ckma (119030665): creatine kinase, muscle a [K27382; EC 2.7.3.2]
- 119030759: four and a half LIM domains protein 1-like [K14365]
- sptbn2 (119030956): spectrin family protein isoform X1 [K23932]
- pdlim4 (119031380): PDZ and LIM domain protein 4 [K23353]
- sgcd (119031661): delta-sarcoglycan isoform X1 [K12563]
- sptbn4a (119031808): spectrin beta chain, non-erythrocytic 4 isoform X1 [K06115]
- atp1b2b (119031921): sodium/potassium-transporting ATPase subunit beta-2b [K01540]
- pkp2 (119032156): plakophilin-2 [K12642]
- 119032282: fibulin-1-like isoform X1 [K17307]
- tnnt2e (119032299): troponin T2e, cardiac isoform X1 [K12045]
- mybpc1 (119032380): myosin-binding protein C, slow-type [K12557]
- 119032460: filamin-C-like isoform X1 [K27393]
- dcn (119032631): decorin [K04660]
- col4a3 (119032665): collagen alpha-5(IV) chain [K06237]
- col4a4 (119032678): collagen alpha-4(IV) chain isoform X1 [K06237]
- csrp2 (119032684): cysteine and glycine-rich protein 2 [K09377]
- lmod2b (119032716): leiomodin-2 [K22030]
- tnnt2c (119032785): troponin T2c, cardiac [K12045]
- 119032900: troponin I, slow skeletal muscle-like isoform X1 [K10371]
- 119033081: ankyrin repeat domain-containing protein 1 [K21433]
- 119033143: ankyrin-3-like isoform X1 [K09259]
- elna (119033145): elastin a isoform X1 [K14211]
- mypn (119033183): myopalladin isoform X1 [K22028]
- pdlim1 (119033193): PDZ and LIM domain protein 1 [K23353]
- 119033201: formin-2 isoform X1 [K02184]
- actn2b (119033214): alpha-actinin-2b [K21073]
- 119033240: LIM domain-binding protein 3-like isoform X1 [K19867]
- 119033258: spectrin beta chain, non-erythrocytic 1 isoform X1 [K06115]
- 119033439: collagen type IX alpha [K08131]
- myoz1a (119033649): myozenin-1a [K26050]
- 119033678: vinculin-like isoform X1 [K05700]
- nid1a (119033783): nidogen-1 [K06826]
- 119034044: ankyrin repeat domain-containing protein 2 [K21434]
- thbs2a (119034088): thrombospondin-2 isoform X1 [K04659]
- itga9 (119034121): integrin alpha-9 [K06585]
- sgcg (119034238): gamma-sarcoglycan [K12564]

## Related pathways
- ECM-receptor interaction; Motor proteins
